Organism: Actinomadura latina. Proteins placed by automatic annotation (unreviewed entries).

Sub-pathway: sulfite from sulfate
Step 2 of 3: adenylyl-sulfate kinase (EC 2.7.1.25). Genes: cysC (HGB48_34535, A0A846Z8R6)
  adenosine 5'-phosphosulfate + ATP = 3'-phosphoadenylyl sulfate + ADP + H(+) [RHEA:24152]

Pathway: hydrogen sulfide biosynthesis (sulfur metabolism) in Actinomadura latina.
